LPS O-antigen biosynthesis in Vibrio thalassae

Class: Bacterial outer membrane biogenesis. Proteins placed by automatic annotation (unreviewed entries).

Member: dTDP-4-dehydrorhamnose reductase (EC 1.1.1.133). Genes: rmlD (VTH8203_03406, A0A240EM59)
  dTDP-beta-L-rhamnose + NADP(+) = dTDP-4-dehydro-beta-L-rhamnose + NADPH + H(+) [RHEA:21796]
Member: UDP-N-acetylglucosamine--undecaprenyl-phosphate N-acetylglucosaminephosphotransferase (EC 2.7.8.33). Genes: wecA_1 (VTH8203_03402, A0A240EMA4), wecA_2 (VTH8203_03403, A0A240EP20)
  di-trans,octa-cis-undecaprenyl phosphate + UDP-N-acetyl-alpha-D-glucosamine = N-acetyl-alpha-D-glucosaminyl-di-trans,octa-cis-undecaprenyl diphosphate + UMP [RHEA:28090]
